# Borcs6
Organism: Rattus norvegicus (translated from human by orthology)
Identifier: Q66H43
Protein name: BLOC-1-related complex subunit 6

Regulation collected from pathway and interaction resources:
Foxp3 regulates transcription of Borcs6 [HTRIdb; PMID 20554955]
Binding partners, no direction known: A0A0G2K6P2 [HINT, HuRI; PMID 33961781]; A0A8I6A433 [HINT, HuRI, IntAct; PMID 33961781, 32296183]; Dctn2 [HINT, HuRI, IntAct; PMID 33961781, 32296183]; Disc1 [HINT, IntAct; PMID 33961781, 32296183]; Fbxo44 [HuRI, IntAct; PMID 25416956]; Insyn1 [HINT, HuRI, IntAct; PMID 33961781, 32296183]; Lamtor2 [HINT, HuRI, IntAct; PMID 33961781, 32296183]; Pknox1 [HuRI, IntAct; PMID 32296183]